A KEGG organism pathway
Organism: Phreatobacter stygius (Prokaryotes > Bacteria > Alphaproteobacteria > Phreatobacter)
Derived from the reference map by orthology, which does not show that the pathway is active here.

Genes:
  ligA (E8M01_17400): NAD-dependent DNA ligase LigA [K01972; EC 6.5.1.2]
  polA (E8M01_15000): DNA polymerase I [K02335; EC 2.7.7.7]
  E8M01_15525: hypothetical protein [K03657; EC 5.6.2.4]
  E8M01_28235: ATP-dependent helicase [K03657; EC 5.6.2.4]
  uvrA (E8M01_33580): excinuclease ABC subunit UvrA [K03701]
  uvrB (E8M01_09400): excinuclease ABC subunit UvrB [K03702]
  uvrC (E8M01_11130): excinuclease ABC subunit UvrC [K03703]

Name of this pathway: Nucleotide excision repair - Phreatobacter stygius
KEGG pathway pstg03420
Class: Genetic Information Processing > Replication and repair
